Ethanolamine degradation in Chitinophaga parva

Class: Amine and polyamine degradation. Proteins placed by automatic annotation (unreviewed entries).

Member: ethanolamine ammonia-lyase (EC 4.3.1.7). Genes: eutC (DCC81_15485, A0A2T7BHB0), eutB (DCC81_15475, A0A2T7BHB3)
  ethanolamine = acetaldehyde + NH4(+) [RHEA:15313]
